# Limonene and pinene degradation - Svornostia abyssi
KEGG pathway pbaj00903
Organism: Svornostia abyssi (Prokaryotes > Bacteria > Actinomycetota > Svornostia)
Genes are placed on KEGG's reference pathway by orthology. The organism may not use every step.
Class: Metabolism > Metabolism of terpenoids and polyketides

Reactions:
* Perillyl aldehyde => Perillic acid. Perillyl aldehyde + H2O + NAD+ <=> Perillic acid + NADH + H+ (R06366, EC 1.2.1.3). Catalysed by aldehyde dehydrogenase (NAD+): LRS13_14500.
* Limonene-1,2-epoxide => Limonene-1,2-diol. Limonene-1,2-epoxide + H2O <=> Limonene-1,2-diol (R05784, EC 3.3.2.8). Catalysed by limonene-1,2-epoxide hydrolase: LRS13_04940.
* (4S)-Limonene-1,2-epoxide => (1R,2R,4S)-Limonene-1,2-diol. (4S)-Limonene-1,2-epoxide + H2O <=> (1R,2R,4S)-Limonene-1,2-diol (R09387, EC 3.3.2.8). Catalysed by limonene-1,2-epoxide hydrolase: LRS13_04940.
